Organism: Rattus norvegicus (translated from human by orthology)

Regulation collected from pathway and interaction resources:
- A0A0G2JSI8 regulates transcription of [this gene product] [HTRIdb; PMID 20610535]
- Binding partners, no direction known: A0A8I6A879 [HuRI, IntAct; PMID 21516116, 25416956]; Fhl2 [HINT, HuRI, IntAct; PMID 33961781, 25416956]

Target: Sp2
Identifier: D3ZSM5